Organism: Methylobrevis pamukkalensis. Proteins placed by automatic annotation (unreviewed entries).

Member: glucose-6-phosphate isomerase (EC 5.3.1.9). Genes: pgi (A6302_02768, A0A1E3H0X0)
  alpha-D-glucose 6-phosphate = beta-D-fructose 6-phosphate [RHEA:11816]
Member: triose-phosphate isomerase (EC 5.3.1.1). Genes: tpiA (A6302_03925, A0A1E3GXK1)
  D-glyceraldehyde 3-phosphate = dihydroxyacetone phosphate [RHEA:18585]
Member: phosphoenolpyruvate carboxykinase (ATP) (EC 4.1.1.49). Genes: pckA (A6302_03196, A0A1E3GZP3)
  oxaloacetate + ATP = phosphoenolpyruvate + ADP + CO2 [RHEA:18617]
Other members. Genes: cfiA (A6302_00058, A0A1E3H8B6)

Pathway: gluconeogenesis (carbohydrate biosynthesis) in Methylobrevis pamukkalensis.
